Organism: Pseudooceanicola nitratireducens. Proteins placed by automatic annotation (unreviewed entries).

Sub-pathway: L-histidine from 5-phospho-alpha-D-ribose 1-diphosphate
Step 1 of 9: ATP phosphoribosyltransferase (EC 2.4.2.17). Genes: SAMN05421762_0775 (A0A1I1ITY9)
  1-(5-phospho-beta-D-ribosyl)-ATP + diphosphate = 5-phospho-alpha-D-ribose 1-diphosphate + ATP [RHEA:18473]
Step 2 of 9: phosphoribosyl-ATP diphosphatase (EC 3.6.1.31). Genes: hisE (SAMN05421762_2102, A0A1I1LSB4)
  1-(5-phospho-beta-D-ribosyl)-ATP + H2O = 1-(5-phospho-beta-D-ribosyl)-5'-AMP + diphosphate + H(+) [RHEA:22828]
Step 3 of 9: phosphoribosyl-AMP cyclohydrolase (EC 3.5.4.19); phosphoribosyl-ATP diphosphatase (EC 3.6.1.31). Genes: hisI (SAMN05421762_2200, A0A1I1LZU6)
  1-(5-phospho-beta-D-ribosyl)-5'-AMP + H2O = 1-(5-phospho-beta-D-ribosyl)-5-[(5-phospho-beta-D-ribosylamino)methylideneamino]imidazole-4-carboxamide [RHEA:20049]
  1-(5-phospho-beta-D-ribosyl)-ATP + H2O = 1-(5-phospho-beta-D-ribosyl)-5'-AMP + diphosphate + H(+) [RHEA:22828]
Step 4 of 9: 1-(5-phosphoribosyl)-5-[(5-phosphoribosylamino)methylideneamino]imidazole-4-carboxamide isomerase (EC 5.3.1.16). Genes: hisA (SAMN05421762_2098, A0A1I1LSB6)
  1-(5-phospho-beta-D-ribosyl)-5-[(5-phospho-beta-D-ribosylamino)methylideneamino]imidazole-4-carboxamide = 5-[(5-phospho-1-deoxy-D-ribulos-1-ylimino)methylamino]-1-(5-phospho-beta-D-ribosyl)imidazole-4-carboxamide [RHEA:15469]
Step 5 of 9: imidazole glycerol-phosphate synthase (EC 4.3.2.10). Genes: hisF (SAMN05421762_2101, A0A1I1LYD3), SAMN05421762_3538 (A0A1I1Q938)
  5-[(5-phospho-1-deoxy-D-ribulos-1-ylimino)methylamino]-1-(5-phospho-beta-D-ribosyl)imidazole-4-carboxamide + L-glutamine = D-erythro-1-(imidazol-4-yl)glycerol 3-phosphate + 5-amino-1-(5-phospho-beta-D-ribosyl)imidazole-4-carboxamide + L-glutamate + H(+) [RHEA:24793]
Step 5 of 9: imidazole glycerol-phosphate synthase (EC 4.3.2.10); glutaminase (EC 3.5.1.2). Genes: hisH (SAMN05421762_2096, A0A1I1LZR4), hisH (SAMN05421762_3537, A0A1I1Q918)
  5-[(5-phospho-1-deoxy-D-ribulos-1-ylimino)methylamino]-1-(5-phospho-beta-D-ribosyl)imidazole-4-carboxamide + L-glutamine = D-erythro-1-(imidazol-4-yl)glycerol 3-phosphate + 5-amino-1-(5-phospho-beta-D-ribosyl)imidazole-4-carboxamide + L-glutamate + H(+) [RHEA:24793]
  L-glutamine + H2O = L-glutamate + NH4(+) [RHEA:15889]
Step 6 of 9: imidazoleglycerol-phosphate dehydratase (EC 4.2.1.19). Genes: hisB (SAMN05421762_2095, A0A1I1LRX5)
  D-erythro-1-(imidazol-4-yl)glycerol 3-phosphate = 3-(imidazol-4-yl)-2-oxopropyl phosphate + H2O [RHEA:11040]
Step 7 of 9: histidinol-phosphate transaminase (EC 2.6.1.9). Genes: hisC (SAMN05421762_0786, A0A1I1ITP4)
  L-histidinol phosphate + 2-oxoglutarate = 3-(imidazol-4-yl)-2-oxopropyl phosphate + L-glutamate [RHEA:23744]
Step 9 of 9: histidinol dehydrogenase (EC 1.1.1.23). Genes: hisD (SAMN05421762_2725, A0A1I1N159)
  L-histidinol + 2 NAD(+) + H2O = L-histidine + 2 NADH + 3 H(+) [RHEA:20641]

Pathway: L-histidine biosynthesis (amino-acid biosynthesis) in Pseudooceanicola nitratireducens.
